Pathway: Inositol phosphate metabolism - Pontibacillus sp. HMF3514
KEGG pathway pof00562
Organism: Pontibacillus sp. HMF3514 (Prokaryotes > Bacteria > Bacilli > Pontibacillus)
Projected from a reference pathway through KEGG orthologs, so not all of it need apply to this organism.
Class: Metabolism > Carbohydrate metabolism

Reactions:
1D-myo-Inositol 3-phosphate => myo-Inositol. 1D-myo-Inositol 3-phosphate + H2O <=> myo-Inositol + Orthophosphate (R01187, EC 3.1.3.25). Catalysed by myo-inositol-1(or 4)-monophosphatase: GS400_08395.
Inositol 1-phosphate => myo-Inositol. Inositol 1-phosphate + H2O <=> myo-Inositol + Orthophosphate (R01185, EC 3.1.3.25). Catalysed by myo-inositol-1(or 4)-monophosphatase: GS400_08395.
myo-Inositol <=> 2,4,6/3,5-Pentahydroxycyclohexanone. myo-Inositol + NAD+ <=> 2,4,6/3,5-Pentahydroxycyclohexanone + NADH + H+ (R01183, EC 1.1.1.18). Catalysed by myo-inositol 2-dehydrogenase / D-chiro-inositol 1-dehydrogenase: iolG (GS400_06450).
2,4,6/3,5-Pentahydroxycyclohexanone <=> 3D-3,5/4-Trihydroxycyclohexane-1,2-dione. 2,4,6/3,5-Pentahydroxycyclohexanone <=> 3D-3,5/4-Trihydroxycyclohexane-1,2-dione + H2O (R02782, EC 4.2.1.44). Catalysed by inosose dehydratase: iolE (GS400_06475).
3D-3,5/4-Trihydroxycyclohexane-1,2-dione => 5-Deoxy-D-glucuronate. 3D-3,5/4-Trihydroxycyclohexane-1,2-dione + H2O <=> 5-Deoxy-D-glucuronate (R08603, EC 3.7.1.22). Catalysed by 3D-(3,5/4)-trihydroxycyclohexane-1,2-dione acylhydrolase (decyclizing): iolD (GS400_06470).
5-Deoxy-D-glucuronate <=> 2-Deoxy-5-keto-D-gluconic acid (R08503, EC 5.3.1.30). Catalysed by 5-deoxy-glucuronate isomerase: iolB (GS400_06455).
2-Deoxy-5-keto-D-gluconic acid => 2-Deoxy-5-keto-D-gluconic acid 6-phosphate. 2-Deoxy-5-keto-D-gluconic acid + ATP <=> 2-Deoxy-5-keto-D-gluconic acid 6-phosphate + ADP (R05661, EC 2.7.1.92). Catalysed by 5-dehydro-2-deoxygluconokinase: iolC (GS400_06460).
3-Oxopropanoate => Acetyl-CoA. 3-Oxopropanoate + CoA + NAD+ <=> Acetyl-CoA + CO2 + NADH + H+ (R00705, EC 1.2.1.18, 1.2.1.27). Catalysed by malonate-semialdehyde dehydrogenase (acetylating) / methylmalonate-semialdehyde dehydrogenase: mmsA (GS400_06465).
3-Oxopropanoate => Acetyl-CoA. 3-Oxopropanoate + CoA + NADP+ <=> Acetyl-CoA + CO2 + NADPH + H+ (R00706, EC 1.2.1.18). Catalysed by malonate-semialdehyde dehydrogenase (acetylating) / methylmalonate-semialdehyde dehydrogenase: mmsA.
Glycerone phosphate => D-Glyceraldehyde 3-phosphate. D-Glyceraldehyde 3-phosphate <=> Glycerone phosphate (R01015, EC 5.3.1.1). Catalysed by triosephosphate isomerase (TIM): GS400_16530.
myo-Inositol 4-phosphate => myo-Inositol. myo-Inositol 4-phosphate + H2O <=> myo-Inositol + Orthophosphate (R01186, EC 3.1.3.25). Catalysed by myo-inositol-1(or 4)-monophosphatase: GS400_08395.
1D-chiro-Inositol <=> 1-Keto-D-chiro-inositol. 1D-chiro-Inositol + NAD+ <=> 1-Keto-D-chiro-inositol + NADH + H+ (R09951, EC 1.1.1.369). Catalysed by myo-inositol 2-dehydrogenase / D-chiro-inositol 1-dehydrogenase: iolG.
1-Keto-D-chiro-inositol <=> 2,4,6/3,5-Pentahydroxycyclohexanone (R09952, EC 5.3.99.11). Catalysed by 2-keto-myo-inositol isomerase: GS400_06430.
scyllo-Inositol <=> 2,4,6/3,5-Pentahydroxycyclohexanone. scyllo-Inositol + NADP+ <=> 2,4,6/3,5-Pentahydroxycyclohexanone + NADPH + H+ (R09954, EC 1.1.1.-). Catalysed by scyllo-inositol 2-dehydrogenase (NADP+): GS400_19605.
